2-deoxy-D-ribose 1-phosphate degradation in Thermovenabulum gondwanense

Class: Carbohydrate degradation. Proteins placed by automatic annotation (unreviewed entries).

Sub-pathway: D-glyceraldehyde 3-phosphate and acetaldehyde from 2-deoxy-alpha-D-ribose 1-phosphate
Step 2 of 2: deoxyribose-phosphate aldolase (EC 4.1.2.4). Genes: deoC2 (ATZ99_01590, A0A162N0Y6)
  2-deoxy-D-ribose 5-phosphate = D-glyceraldehyde 3-phosphate + acetaldehyde [RHEA:12821]
